Organism: Marchantia polymorpha
Source: MapMan bin assignment (PLAZA 5.0)

Genes assigned to this bin (3):
- Mapoly0014s0027
- Mapoly0030s0112
- Mapoly0030s0113

MapMan bin: Solute transport > carrier-mediated transport > CDF superfamily > CaCA family > cation antiporter (CAX)
Identifier: 24.2.9.1.1
Parent bin: Solute transport > carrier-mediated transport > CDF superfamily > CaCA family
